S-adenosyl-L-methionine biosynthesis in Marinobacter lipolyticus SM19

Class: Amino-acid biosynthesis. Proteins placed by automatic annotation (unreviewed entries).

Sub-pathway: S-adenosyl-L-methionine from L-methionine
Step 1 of 1: methionine adenosyltransferase (EC 2.5.1.6). Genes: metK (MARLIPOL_03445, R8B384)
  L-methionine + ATP + H2O = S-adenosyl-L-methionine + phosphate + diphosphate [RHEA:21080]
